ATP2A2: predicted functional interactions
Reactome functional interaction network. Organism: Homo sapiens.

- ATP2A2 has a predicted functional interaction (classifier score) with ASPH (0.93), ATP1A1 (0.93), ATP2A1 (0.96), ATP2A3 (0.92), BCAP31 (0.88), CANX (0.89), FANCD2 (0.91), LRRK2 (0.91), SEC61A1 (0.88), SLC3A2 (0.88), TMX1 (0.91).